Organism: Punica granatum
Source: MapMan bin assignment (PLAZA 5.0)

Acyl carrier protein (3):
PGR042G1932, PGR042G1389, PGR119G1928

Phosphopantetheinyl transferase (1):
PGR004G0063

Malonyl-CoA:ACP transacylase (1):
PGR102G2346

Ketoacyl-ACP (1):
PGR004G0976

Hydroxyacyl-ACP dehydratase (1):
PGR102G0399

Enoyl-ACP reductase (1):
PGR102G1443

MapMan bin: Lipid metabolism > fatty acid biosynthesis > mitochondrial fatty acid synthase (mtFAS) system
Identifier: 5.1.5
Parent bin: Lipid metabolism > fatty acid biosynthesis
Child terms with annotated genes: Lipid metabolism > fatty acid biosynthesis > mitochondrial fatty acid synthase (mtFAS) system > acyl carrier protein (mtACP) (3); Lipid metabolism > fatty acid biosynthesis > mitochondrial fatty acid synthase (mtFAS) system > phosphopantetheinyl transferase (mtPPT) (1); Lipid metabolism > fatty acid biosynthesis > mitochondrial fatty acid synthase (mtFAS) system > malonyl-CoA:ACP transacylase (MCAT) (1); Lipid metabolism > fatty acid biosynthesis > mitochondrial fatty acid synthase (mtFAS) system > ketoacyl-ACP synthase (mtKAS) (1); Lipid metabolism > fatty acid biosynthesis > mitochondrial fatty acid synthase (mtFAS) system > hydroxyacyl-ACP dehydratase (mtHD) (1); Lipid metabolism > fatty acid biosynthesis > mitochondrial fatty acid synthase (mtFAS) system > enoyl-ACP reductase (mtER) (1)
